# Cell wall organisation > cellulose > cellulose synthase complex (CSC) > microtubule-dependent CSC insertion > regulatory protein (CSI)

Organism: Physcomitrium patens
Source: MapMan bin assignment (MapMan store resource 542)

Genes assigned to this bin (3):
- pp3c22_14800v3.1
- pp3c19_16450v3.1
- pp3c19_16600v3.1

Identifier: 21.1.1.4.2
Parent bin: Cell wall organisation > cellulose > cellulose synthase complex (CSC) > microtubule-dependent CSC insertion
